Organism: Acidihalobacter yilgarnensis F5, genome GCF_001753245.1 (Gammaproteobacteria); 10 of 11 orthologous groups of one pathway present.

- PrsA, Phosphoribosylpyrophosphate synthetase (COG0462; EC 2.7.6.1): BI364_RS01920 (WP_070077321.1, 312 aa)
  D-ribose 5-phosphate + ATP = 5-phospho-alpha-D-ribose 1-diphosphate + AMP + H(+)
- HisG, ATP phosphoribosyltransferase (COG0040; EC 2.4.2.17): BI364_RS14660 (WP_070080113.1, 211 aa)
  1-(5-phospho-beta-D-ribosyl)-ATP + diphosphate = 5-phospho-alpha-D-ribose 1-diphosphate + ATP
- HisI2, Phosphoribosyl-ATP pyrophosphohydrolase (COG0140; EC 3.6.1.31): BI364_RS00790 (WP_070077134.1, 106 aa)
  1-(5-phospho-beta-D-ribosyl)-ATP + H2O = 1-(5-phospho-beta-D-ribosyl)-5'-AMP + diphosphate + H(+)
- HisI1, Phosphoribosyl-AMP cyclohydrolase (COG0139; EC 3.5.4.19): BI364_RS00785 (WP_070077133.1, 134 aa)
  1-(5-phospho-beta-D-ribosyl)-5'-AMP + H2O = 1-(5-phospho-beta-D-ribosyl)-5-[(5-phospho-beta-D-ribosylamino)methylideneamino]imidazole-4-carboxamide
- HisA, Phosphoribosylformimino-5-aminoimidazole carboxamide ribonucleotide (ProFAR) isomerase (COG0106; EC 5.3.1.16): BI364_RS00775 (WP_070077131.1, 247 aa)
  1-(5-phospho-beta-D-ribosyl)-5-[(5-phospho-beta-D-ribosylamino)methylideneamino]imidazole-4-carboxamide = 5-[(5-phospho-1-deoxy-D-ribulos-1-ylimino)methylamino]-1-(5-phospho-beta-D-ribosyl)imidazole-4-carboxamide
- HisF, Imidazole glycerol-phosphate, synthase subunit (COG0107; EC 4.3.2.10): BI364_RS00780 (WP_070077132.1, 257 aa)
  5-[(5-phospho-1-deoxy-D-ribulos-1-ylimino)methylamino]-1-(5-phospho-beta-D-ribosyl)imidazole-4-carboxamide + L-glutamine = D-erythro-1-(imidazol-4-yl)glycerol 3-phosphate + 5-amino-1-(5-phospho-beta-D-ribosyl)imidazole-4-carboxamide + L-glutamate + H(+)
- HisH, Imidazole glycerol-phosphate synthase, glutamine amidotransferase subunit (COG0118; EC 4.3.2.10): BI364_RS00770 (WP_070077130.1, 217 aa)
  5-[(5-phospho-1-deoxy-D-ribulos-1-ylimino)methylamino]-1-(5-phospho-beta-D-ribosyl)imidazole-4-carboxamide + L-glutamine = D-erythro-1-(imidazol-4-yl)glycerol 3-phosphate + 5-amino-1-(5-phospho-beta-D-ribosyl)imidazole-4-carboxamide + L-glutamate + H(+)
- HisB2, Imidazole glycerol-phosphate dehydratase (COG0131; EC 4.2.1.19): BI364_RS00765 (WP_070079798.1, 197 aa)
  D-erythro-1-(imidazol-4-yl)glycerol 3-phosphate = 3-(imidazol-4-yl)-2-oxopropyl phosphate + H2O
- HisB1/GmhB, Histidinol phosphatase, HAD superfamily (COG0241; EC 3.1.3.15): BI364_RS16105 (WP_070080156.1, 182 aa)
  L-histidinol phosphate + H2O = L-histidinol + phosphate
- HisD, Histidinol dehydrogenase (COG0141; EC 1.1.1.23): BI364_RS14650 (WP_070079374.1, 436 aa)
  L-histidinol + 2 NAD(+) + H2O = L-histidine + 2 NADH + 3 H(+)
Not found in this genome: HIS2 (COG1387)

Pathway or system: Histidine biosynthesis.
